Nitrate reduction (assimilation) in Mangrovicoccus algicola

Class: Nitrogen metabolism. Proteins placed by automatic annotation (unreviewed entries).

Other members. Genes: ICN82_15245 (A0A8J6YXF0)
